Organism: Arachis ipaensis
Source: PlantRegMap
Method: promoter scan with the factor's binding motif, no further support

Genes with the motif in their promoter (1232):
Araip.FUR2B, Araip.J8HHE, Araip.LX528, Araip.I9ZB8, Araip.LH3AA, Araip.KZA1A, Araip.P7XGH, Araip.9B7I5, Araip.54LLW, Araip.46T9Q, Araip.Y1XVN, Araip.RW5M2, Araip.PX4H5, Araip.NW162, Araip.6B6FE, Araip.IDH2T, Araip.TM3LP, Araip.XAY4D, Araip.4YB3T, Araip.HD420, Araip.9D6D7, Araip.UPC07, Araip.U8WD5, Araip.3J1CF, Araip.LUP74,
Araip.8V620, Araip.SIL9B, Araip.D2QZV, Araip.0DY99, Araip.X90BH, Araip.AW3ZH, Araip.B1KG7, Araip.337EV, Araip.8DI3L, Araip.QIX9L, Araip.7SE58, Araip.8C5AK, Araip.J8JYF, Araip.S7BD9, Araip.DX5U9, Araip.04SWW, Araip.Z5HGV, Araip.RH7P8, Araip.73AZP, Araip.C94SG, Araip.0IV6L, Araip.AIX1R, Araip.MK48A, Araip.N0X6J, Araip.N7KRU,
Araip.ADC8R, Araip.D4HBY, Araip.KG67D, Araip.1B82K, Araip.05AF0, Araip.3F57L, Araip.I5UTC, Araip.F2F62, Araip.DG5MR, Araip.ZBG1V, Araip.89K0D, Araip.MSC4K, Araip.IM7KC, Araip.ZQG8F, Araip.2FG35, Araip.MCH9G, Araip.7SQ81, Araip.0Z0IQ, Araip.Y9DNT, Araip.828C3, Araip.EK901, Araip.MM2LY, Araip.I4YCM, Araip.61BVJ, Araip.P6FJH,
Araip.ADV95, Araip.2Q596, Araip.E43D4, Araip.I4QMN, Araip.ST7YC, Araip.WH6X9, Araip.H8VES, Araip.CD6XJ, Araip.310NP, Araip.2M9UG, Araip.XE9VH, Araip.KKN2G, Araip.R2KK0, Araip.NT3MQ, Araip.21TTJ, Araip.0Z6G1, Araip.V5NIN, Araip.NB6VC, Araip.ID5XH, Araip.YI8H3, Araip.Z1EXY, Araip.DYM19, Araip.4E5JC, Araip.BRU1D, Araip.C32PD,
Araip.80ZMG, Araip.IT9JQ, Araip.PP2EC, Araip.X50KN, Araip.R14DN, Araip.AI2UW, Araip.1Q0K1, Araip.RV6IE, Araip.23M3Y, Araip.Y4A0E, Araip.P4XMZ, Araip.ES9W6, Araip.X6TNY, Araip.Q9PST, Araip.HG3ZQ, Araip.L2NS0, Araip.MJ5G4, Araip.XE18A, Araip.UQ6YY, Araip.RD9MC, Araip.YR3WS, Araip.0ZU0T, Araip.A2UVU, Araip.12E24, Araip.7C9L6,
Araip.8PF6Q, Araip.DL3JN, Araip.L7V18, Araip.17EF9, Araip.DV22L, Araip.31CR0, Araip.J58HS, Araip.FW8JL, Araip.YRA5M, Araip.EL45E, Araip.42FFR, Araip.5C47R, Araip.P22N6, Araip.M4PVM, Araip.PF47L, Araip.H04YZ, Araip.F24QZ, Araip.002RW, Araip.XX3X7, Araip.606XZ, Araip.9CV7D, Araip.CGW17, Araip.ZCQ9K, Araip.QU7SE, Araip.T3DBW,
Araip.XJE79, Araip.7CF1P, Araip.K11ZS, Araip.MH0EC, Araip.026EM, Araip.0AE9S, Araip.MYU90, Araip.WQ2BE, Araip.V9JLA, Araip.TUE3E, Araip.2WN3K, Araip.SJM4A, Araip.7P7SY, Araip.L5Q1X, Araip.LG961, Araip.GMN62, Araip.C1GAZ, Araip.BYN0W, Araip.Z3VQJ, Araip.NF80X, Araip.R1RWQ, Araip.088VH, Araip.R6MWA, Araip.UKG7Q, Araip.74YUV,
Araip.58KHM, Araip.I7UMT, Araip.A18M2, Araip.8E3V3, Araip.K29C9, Araip.G0W1M, Araip.14067, Araip.V7714, Araip.BC51L, Araip.D8P3R, Araip.Q421U, Araip.XK59I, Araip.P6YJK, Araip.PX0QP, Araip.2W4M1, Araip.YH6FZ, Araip.T9WU6, Araip.NQG7X, Araip.K6UL1, Araip.LX88W, Araip.J899Y, Araip.Z6SP1, Araip.V0W00, Araip.5KN79, Araip.Q1XT0,
Araip.U7QSZ, Araip.RT6KM, Araip.DF3P6, Araip.7B8P4, Araip.QSV79, Araip.CY58T, Araip.05FZP, Araip.TH9MV, Araip.L20X2, Araip.EKE5N, Araip.GJI86, Araip.NF2Z8, Araip.A18M4, Araip.47B0J, Araip.JN4EG, Araip.V1B79, Araip.VCC41, Araip.254CS, Araip.Z72XG, Araip.45C6Q, Araip.7L108, Araip.GT0Q6, Araip.45WF6, Araip.AKB1V, Araip.W8XJR,
Araip.XS1ZW, Araip.5E7AX, Araip.38345, Araip.1L28G, Araip.W3KGE, Araip.DVB92, Araip.5U4M3, Araip.I5NUF, Araip.GW92N, Araip.Z5JN9, Araip.07WII, Araip.EXC7E, Araip.19QZ0, Araip.G3762, Araip.4M6FA, Araip.CX6D2, Araip.YA5WE, Araip.U4GRP, Araip.QYY53, Araip.26ZIU, Araip.0SG8W, Araip.TQ39C, Araip.571BV, Araip.24LUF, Araip.DX3U9,
Araip.NE5EV, Araip.YI9YW, Araip.PS3AU, Araip.G3TWC, Araip.XVI7X, Araip.IS8T3, Araip.39IGX, Araip.2CF59, Araip.H9VN9, Araip.RT7B0, Araip.A1X9Q, Araip.EK37H, Araip.94II3, Araip.XX1LT, Araip.UI43M, Araip.K0K66, Araip.00G1J, Araip.51F2R, Araip.RB9PZ, Araip.63MW0, Araip.T32GT, Araip.8J47Q, Araip.385T2, Araip.D1KMK, Araip.BQ3YH,
Araip.53EWD, Araip.XLS0G, Araip.P0Q1G, Araip.R9VHK, Araip.KD3KX, Araip.GC38Z, Araip.ADA7U, Araip.368C7, Araip.W32D6, Araip.B4QSP, Araip.HP56P, Araip.6H5GI, Araip.8C9BN, Araip.RRH84, Araip.LHH9D, Araip.83D7A, Araip.KE9TK, Araip.GSE33, Araip.23WQY, Araip.JH0YN, Araip.Q8LFT, Araip.Q3PRP, Araip.BL4TK, Araip.W26IF, Araip.WL13N,
Araip.332ZR, Araip.UL7VH, Araip.PDS2Q, Araip.I0CB1, Araip.QIS54, Araip.M9MX4, Araip.407CN, Araip.T0DDF, Araip.99IZA, Araip.G4EGP, Araip.AG87Q, Araip.HF56B, Araip.9EJ6I, Araip.6Z8LI, Araip.DP29Z, Araip.13XPZ, Araip.03FH0, Araip.TL3KQ, Araip.1S9ZE, Araip.YBS5U, Araip.Z6F82, Araip.G78D9, Araip.SXJ2M, Araip.44DMF, Araip.R0KMB,
Araip.Z4PZR, Araip.S9VNZ, Araip.M6WYG, Araip.R9IM6, Araip.FF4NG, Araip.PJ656, Araip.B6FIN, Araip.3B1HB, Araip.F0RP2, Araip.6PN0N, Araip.B7WZZ, Araip.1FU55, Araip.DJY7D, Araip.6SM8U, Araip.ZIC7C, Araip.85H97, Araip.86MAL, Araip.GFL5T, Araip.DSE74, Araip.YJ9B9, Araip.F836A, Araip.QE51A, Araip.B53TI, Araip.EZ6CJ, Araip.GYI2S,
Araip.TCX3B, Araip.B19EY, Araip.C5MUI, Araip.UNI94, Araip.N6CRE, Araip.7K2Y6, Araip.6749X, Araip.G26F0, Araip.Z1IJI, Araip.B12DL, Araip.F1SAT, Araip.V85MR, Araip.E4HXH, Araip.50DA0, Araip.7D9KD, Araip.QG2SQ, Araip.AG30X, Araip.MT4QW, Araip.ZLS16, Araip.JR865, Araip.UE2UP, Araip.JK3R2, Araip.Z68MJ, Araip.HU97J, Araip.736UF,
Araip.XAA1J, Araip.PW5ES, Araip.SDH1Z, Araip.WGR7G, Araip.WS6S0, Araip.PA2TQ, Araip.4L5AH, Araip.JEB0B, Araip.BA81X, Araip.P34DN, Araip.24C4N, Araip.ZX0A2, Araip.8Z3DS, Araip.KRZ8E, Araip.S04V5, Araip.8J1NS, Araip.0TI20, Araip.ZW3NP, Araip.V22QS, Araip.JAA8I, Araip.JG2CS, Araip.VH6HT, Araip.122Z7, Araip.4Z02U, Araip.JL15P,
Araip.HF7MP, Araip.96WAN, Araip.T3X46, Araip.6NZ59, Araip.BUW0U, Araip.B24BJ, Araip.L7498, Araip.D4XY0, Araip.NEH1G, Araip.KKI42, Araip.9TZ5R, Araip.1UW8I, Araip.YG8PG, Araip.AZF8B, Araip.KA49D, Araip.M83JK, Araip.ZQ9EU, Araip.V8FQ3, Araip.W7QT4, Araip.QX9UN, Araip.9W5SC, Araip.MLM3Z, Araip.JRC5H, Araip.Z0PJ4, Araip.SPH8C,
Araip.CX9DW, Araip.X9GAW, Araip.CL31Z, Araip.X6A5P, Araip.WW2W4, Araip.669KS, Araip.8AR8R, Araip.D12QQ, Araip.4G3PJ, Araip.E2NX1, Araip.P1M7I, Araip.KU2Y8, Araip.MH915, Araip.96E8W, Araip.7I07G, Araip.TGY5S, Araip.7C7GA, Araip.M2TSH, Araip.LTC7U, Araip.LW0C3, Araip.H68NF, Araip.H9461, Araip.C9UG3, Araip.EI6Q1, Araip.7XH09,
Araip.9GH9C, Araip.E433Y, Araip.Q36GV, Araip.FDW4F, Araip.PTB9G, Araip.3K86R, Araip.QN9FK, Araip.Z132L, Araip.LNC3W, Araip.1WD2C, Araip.EW9X3, Araip.Z6CDS, Araip.9F1KT, Araip.75XZF, Araip.1J1BL, Araip.887DK, Araip.BVV1N, Araip.A1DLA, Araip.BV9QU, Araip.36RIH, Araip.24XA5, Araip.C6CID, Araip.CJ33P, Araip.090I5, Araip.K8NYK,
Araip.2F9GF, Araip.3P3GM, Araip.VRX0G, Araip.KEP6V, Araip.71U6H, Araip.GL1EB, Araip.C1KC3, Araip.LY1H0, Araip.0FB59, Araip.VZ67A, Araip.5V59L, Araip.J2TZS, Araip.QM0JU, Araip.R4EFQ, Araip.D3PAW, Araip.I42G5, Araip.H6SDM, Araip.JI6RH, Araip.X2EME, Araip.0K2BL, Araip.TL6DI, Araip.WDW4R, Araip.BYF4T, Araip.U3N24, Araip.M5132,
Araip.TGR6W, Araip.T7CKW, Araip.SWP6B, Araip.X9FBC, Araip.ZR2PW, Araip.IU5SB, Araip.A79TC, Araip.2J9XS, Araip.G57K6, Araip.RSF1H, Araip.KL1ZZ, Araip.R7ESZ, Araip.F08J0, Araip.3NB8L, Araip.49UUM, Araip.CF7A6, Araip.GV2B3, Araip.TVQ0H, Araip.YK2M8, Araip.6J5S1, Araip.APV6M, Araip.83U1D, Araip.BL85Q, Araip.CL2BR, Araip.BGI98,
Araip.CK3U3, Araip.UJ6B2, Araip.BHE2G, Araip.S195L, Araip.B0DLA, Araip.X67ZE, Araip.UZ2QP, Araip.JJZ9K, Araip.58HJG, Araip.NM5LZ, Araip.56C70, Araip.E9736, Araip.DTV70, Araip.ZWX37, Araip.ZX31M, Araip.ZTF4L, Araip.I5B7B, Araip.E8X3Y, Araip.Y1WTD, Araip.8407Z, Araip.FP2K2, Araip.MBK7R, Araip.H4E0W, Araip.4M4SY, Araip.1FK63,
Araip.LB2BB, Araip.QK7TW, Araip.GD3PG, Araip.2ZF1Y, Araip.84JZB, Araip.DP0N5, Araip.M63J8, Araip.DR5LC, Araip.TG88C, Araip.74669, Araip.58CF8, Araip.K60YG, Araip.ZV28A, Araip.72CEJ, Araip.SMI4I, Araip.RMR7N, Araip.5K4UY, Araip.K1CZV, Araip.6BH36, Araip.H9EU5, Araip.6FS7A, Araip.SV52G, Araip.VRI6N, Araip.U016V, Araip.NB2YB,
Araip.WL1JB, Araip.ZS1TK, Araip.D7QWM, Araip.V79U1, Araip.PN8UI, Araip.F77JF, Araip.565UA, Araip.T3MTJ, Araip.U3D5K, Araip.MM2M0, Araip.K5G7V, Araip.Y7MYM, Araip.EDV8G, Araip.7P4Z5, Araip.P75C0, Araip.YR0NQ, Araip.E24D7, Araip.H08KB, Araip.833HW, Araip.STR9D, Araip.B9RM0, Araip.FE4XN, Araip.JC0HP, Araip.8TU1J, Araip.WEZ1Z,
Araip.RF5FQ, Araip.ZC61D, Araip.I8JV5, Araip.KL306, Araip.V97XN, Araip.X19TV, Araip.IT341, Araip.LA7GW, Araip.WBC05, Araip.P2YH7, Araip.KRL84, Araip.CV72U, Araip.JFR0D, Araip.M7Q29, Araip.EN2EP, Araip.II3JM, Araip.LD5UC, Araip.3V9HH, Araip.15TR9, Araip.VG2TJ, Araip.34Z75, Araip.0M1ZB, Araip.Q9GB9, Araip.ZFI9N, Araip.G2VTY,
Araip.70CZQ, Araip.ZZ89Q, Araip.VZF8R, Araip.LQ51D, Araip.MW4FL, Araip.F31M9, Araip.H9INU, Araip.UXI1E, Araip.I4WDG, Araip.Q4X0U, Araip.UIM6D, Araip.EW6WZ, Araip.CTB2W, Araip.CD8XS, Araip.MPX1F, Araip.KBR65, Araip.5G9AI, Araip.EC4LT, Araip.P9KGN, Araip.6LF2L, Araip.UP653, Araip.FT3GV, Araip.T2GTU, Araip.F0F72, Araip.I8S67,
Araip.QSW9C, Araip.C8GID, Araip.YF6YY, Araip.TG5PR, Araip.H84E0, Araip.G10ZD, Araip.HYY9H, Araip.8C5FW, Araip.LL42G, Araip.EXU6F, Araip.JIQ05, Araip.J4IDH, Araip.0X1UC, Araip.6IN8N, Araip.IE1YD, Araip.2XK29, Araip.CTC0U, Araip.173SH, Araip.38EJ9, Araip.H30ST, Araip.KX6AD, Araip.29NC5, Araip.45ML3, Araip.DDX3A, Araip.K65JZ,
Araip.X3H94, Araip.FV5JP, Araip.KXH96, Araip.VS41S, Araip.C109S, Araip.6U6FM, Araip.TJ2RV, Araip.JA75T, Araip.DC2DV, Araip.61T2J, Araip.HXX41, Araip.KBI5C, Araip.BPS80, Araip.X4YKT, Araip.HTQ91, Araip.38EB6, Araip.XY1F2, Araip.X2VEU, Araip.41VVU, Araip.ZAK9V, Araip.HVI5H, Araip.W0YF9, Araip.NNT6D, Araip.1618Q, Araip.MJJ8M,
Araip.Z8IWW, Araip.01UVD, Araip.3JH87, Araip.V0UAH, Araip.E92TL, Araip.JR03F, Araip.0U7C3, Araip.ATE50, Araip.G25KD, Araip.T7YD7, Araip.KCT42, Araip.GC0FX, Araip.R4IQJ, Araip.N3AJU, Araip.4WI7D, Araip.BUI6H, Araip.65ARG, Araip.HA6TQ, Araip.9152G, Araip.VQ2YX, Araip.PH9HC, Araip.5B0YH, Araip.19ZCI, Araip.G99TB, Araip.H5K5M,
Araip.66QY3, Araip.F787E, Araip.1R17Z, Araip.I44BB, Araip.2TC75, Araip.5GL4I, Araip.MZJ7P, Araip.J0SSB, Araip.ZK6ZT, Araip.J1274, Araip.6MM5F, Araip.3MQ5C, Araip.K50GS, Araip.FBY21, Araip.VLB39, Araip.YT7B4, Araip.U0MB3, Araip.PJ8VB, Araip.XG2Y6, Araip.HAM0F, Araip.12GUL, Araip.Z2HWS, Araip.QKB7K, Araip.P423B, Araip.T1NF1,
Araip.FM8TA, Araip.2Q3WF, Araip.VLT55, Araip.JS4CC, Araip.B47KW, Araip.3W093, Araip.7QY5M, Araip.NY5S6, Araip.UV12P, Araip.YK7WR, Araip.X8TW3, Araip.0G5IG, Araip.V7S5F, Araip.D92TL, Araip.TUB1K, Araip.P4D1Y, Araip.64G4K, Araip.61H7R, Araip.YK0HJ, Araip.Q2ABJ, Araip.195MJ, Araip.95C8Z, Araip.IU0QF, Araip.C7G4E, Araip.TSK3A,
Araip.W0LDZ, Araip.7QP65, Araip.LL9X6, Araip.66LDX, Araip.X2YPT, Araip.96R4L, Araip.4J789, Araip.QI8AG, Araip.L31PU, Araip.18B0N, Araip.59ZQQ, Araip.Z7ZY4, Araip.K7PB0, Araip.0YG9Z, Araip.UV55D, Araip.QKJ91, Araip.44VI4, Araip.YR35J, Araip.5XQ3P, Araip.F2WNQ, Araip.6YH6X, Araip.JD3QC, Araip.UP2IJ, Araip.5BG2T, Araip.JBD0U,
Araip.LU5P5, Araip.N62TY, Araip.VZA01, Araip.JS56P, Araip.0ZC3F, Araip.Y6YHV, Araip.BY5SK, Araip.TE6M3, Araip.2F1LM, Araip.80D4Q, Araip.FZ82X, Araip.XHZ99, Araip.6I5RA, Araip.LM0RV, Araip.9V1GY, Araip.6M44Z, Araip.E9M4U, Araip.X26S8, Araip.C61NX, Araip.Q2E53, Araip.9NG64, Araip.KFN6P, Araip.G638T, Araip.HQR1D, Araip.5FL09,
Araip.2H583, Araip.JPG9D, Araip.CWN8K, Araip.W8JTR, Araip.J215K, Araip.S0KQ7, Araip.0501Y, Araip.LD17Y, Araip.8M10I, Araip.QK5K5, Araip.9ML2X, Araip.1K5KM, Araip.PU5EV, Araip.G3A69, Araip.FZ3G5, Araip.641U7, Araip.T51PB, Araip.D9UGE, Araip.P4KQP, Araip.A58GB, Araip.M7NVA, Araip.IJ253, Araip.ZXB9C, Araip.I57SM, Araip.L6EEG,
Araip.TE12R, Araip.J3WGF, Araip.AA36G, Araip.29731, Araip.GHX2S, Araip.G5G6P, Araip.F3TE1, Araip.49HTJ, Araip.BYV33, Araip.EDZ40, Araip.CIP7Q, Araip.H1ZVY, Araip.DX29W, Araip.6W865, Araip.PJ2AX, Araip.5M8X8, Araip.419MJ, Araip.U0CS0, Araip.H8FRU, Araip.1QE2Q, Araip.M1YMA, Araip.MU34N, Araip.PJ6LB, Araip.H1GMP, Araip.VK95C,
Araip.NL6AM, Araip.M5E56, Araip.N37QM, Araip.AXK3N, Araip.2290W, Araip.V1C8T, Araip.FZW6D, Araip.4U5N7, Araip.XVS2K, Araip.0979J, Araip.VL0QT, Araip.7B7MV, Araip.9Y3K3, Araip.W027Q, Araip.1IH2T, Araip.R5CHS, Araip.A6QWC, Araip.AIF11, Araip.BBW8B, Araip.VS68P, Araip.WHL2U, Araip.AZ4PD, Araip.T6WQQ, Araip.XB6R2, Araip.G5QQ3,
Araip.H87TI, Araip.Q1FDJ, Araip.74FNF, Araip.U9Y4R, Araip.V4KYR, Araip.SQW86, Araip.L7ZFQ, Araip.2G17H, Araip.V8YPW, Araip.91WJ2, Araip.ZIE7L, Araip.XV528, Araip.KM7FS, Araip.M3DKN, Araip.HHG4J, Araip.63TEF, Araip.K90VM, Araip.FY40B, Araip.SJC5F, Araip.T8K38, Araip.R4W84, Araip.GQM3W, Araip.YKN38, Araip.WIZ1M, Araip.B2ESJ,
Araip.JY5I9, Araip.30VUM, Araip.YLB7W, Araip.L7DK0, Araip.47M8G, Araip.G9ZI8, Araip.95R25, Araip.Y750F, Araip.07I87, Araip.8A3C5, Araip.SE5K6, Araip.IU6UY, Araip.WCG28, Araip.K58X9, Araip.Z2IAU, Araip.HC9HQ, Araip.7BF42, Araip.IK4QZ, Araip.U3MTT, Araip.ZS7LJ, Araip.P3VZ3, Araip.37NNY, Araip.L799T, Araip.PT8J3, Araip.WCP1V,
Araip.333QY, Araip.VAQ9Z, Araip.P3PM2, Araip.7IA4E, Araip.B43R9, Araip.78TCQ, Araip.IZ05J, Araip.YYX61, Araip.8N1VT, Araip.U4VFI, Araip.2CB81, Araip.ZG9AN, Araip.FQL28, Araip.EZV82, Araip.WJ0C8, Araip.92SU0, Araip.ZP2M5, Araip.327XS, Araip.G10CT, Araip.BG3YM, Araip.QNB9U, Araip.S4M7K, Araip.76D2V, Araip.CI5D4, Araip.ZBY9B,
Araip.XJ990, Araip.SZX77, Araip.N12X4, Araip.KVV1P, Araip.KK6EC, Araip.SX9F2, Araip.U1DSX, Araip.FWG89, Araip.KZ32L, Araip.KB117, Araip.JPQ4U, Araip.JME6F, Araip.02EV3, Araip.B4FQT, Araip.Y45KL, Araip.H05LU, Araip.916DS, Araip.Z633N, Araip.TC9TY, Araip.V706D, Araip.RT2SG, Araip.UB1ZT, Araip.I87YL, Araip.2R1JW, Araip.ZW47X,
Araip.XS0ZK, Araip.0TX9X, Araip.PBZ6K, Araip.GL0XQ, Araip.BN8G1, Araip.YB86G, Araip.YX9DS, Araip.LU2PK, Araip.EBV1Y, Araip.0BY3V, Araip.8V9X0, Araip.HPX5B, Araip.2XW07, Araip.VK84T, Araip.22V5U, Araip.VFL82, Araip.VJN1S, Araip.07Q39, Araip.T2Q53, Araip.T4KD6, Araip.S9E3J, Araip.VD7UF, Araip.16GYW, Araip.YNN0D, Araip.51I7D,
Araip.SA6B5, Araip.RME2N, Araip.CH1R0, Araip.KDG72, Araip.ZI9TL, Araip.1C050, Araip.798H5, Araip.K1ILW, Araip.RC7UM, Araip.QN4MB, Araip.A3ZSJ, Araip.G1WPG, Araip.RXR8F, Araip.AWH6P, Araip.HE7HA, Araip.DWN1B, Araip.4V3QF, Araip.KZ3GG, Araip.2ES8K, Araip.BJ1LC, Araip.F2H9Y, Araip.1VY1M, Araip.ST1NY, Araip.7C0VR, Araip.S2CTS,
Araip.TD5ZM, Araip.LQJ0X, Araip.Y6W5S, Araip.QGS4Z, Araip.MRY9K, Araip.UK85B, Araip.X9IXZ, Araip.T5RE9, Araip.062JC, Araip.37YEW, Araip.8H3SQ, Araip.GX1CD, Araip.0R3VU, Araip.AW13W, Araip.DIA58, Araip.63VF8, Araip.LNY0I, Araip.S15Z7, Araip.XF7ED, Araip.6FN6P, Araip.CI1GD, Araip.U4S4B, Araip.X26LF, Araip.E55M2, Araip.UE2NL,
Araip.B72LY, Araip.W959K, Araip.GA2HJ, Araip.1J3GM, Araip.QK3HR, Araip.FBL3D, Araip.DY4DL, Araip.TG91L, Araip.AR8NT, Araip.CS9FZ, Araip.VPK3J, Araip.U6QCC, Araip.Q67KQ, Araip.0I9HQ, Araip.6L5YH, Araip.5SL6S, Araip.RG92N, Araip.W3XFW, Araip.71E8A, Araip.X5M5G, Araip.WTK6N, Araip.Q0WU6, Araip.4A1AY, Araip.MM388, Araip.92HEX,
Araip.5ZQ8X, Araip.MD6LN, Araip.P576G, Araip.L9BTW, Araip.AD77B, Araip.HHK94, Araip.ZH60G, Araip.W69TP, Araip.PB4EQ, Araip.DQZ2M, Araip.F0EJ7, Araip.Z8Q3Q, Araip.M63K8, Araip.HXS8I, Araip.A6C28, Araip.DJW3D, Araip.1B6MY, Araip.T6EUF, Araip.0549B, Araip.3RV82, Araip.Z6T03, Araip.L95UJ, Araip.AF9FL, Araip.SJD2F, Araip.M69DH,
Araip.5G4NZ, Araip.EK7KI, Araip.XH35E, Araip.2F8SA, Araip.W06UN, Araip.4F0NU, Araip.ADR3S, Araip.6R4GG, Araip.0C7HB, Araip.X443P, Araip.5C2GJ, Araip.YSV9A, Araip.AI9Y2, Araip.RW074, Araip.89MY9, Araip.HC8CQ, Araip.29TIB, Araip.L9E0M, Araip.ILI3K, Araip.U7QL7, Araip.WDN4K, Araip.MQ9M9, Araip.A5C77, Araip.CJF2Q, Araip.G87CM,
Araip.960RV, Araip.F3MXR, Araip.QB0W0, Araip.3V6I8, Araip.X1QQ9, Araip.MNF4K, Araip.F0DSQ, Araip.1034W, Araip.X2AP6, Araip.0K9CK, Araip.3S4CE, Araip.GAR8H, Araip.7FW1W, Araip.VQ2MK, Araip.IQ9WS, Araip.8L87R, Araip.WKD4P, Araip.T1VTD, Araip.Z7SA4, Araip.A10FJ, Araip.B31AP, Araip.AYG40, Araip.SX62H, Araip.GS7YJ, Araip.HHS5W,
Araip.A9GHS, Araip.QQ5Y5, Araip.7Y1MG, Araip.EH80H, Araip.0LB0Z, Araip.K1FQW, Araip.K622H, Araip.T3NYK, Araip.GFG34, Araip.6BJ8Z, Araip.SA442, Araip.AE0KZ, Araip.M2VDH, Araip.V0CRV, Araip.X8ITF, Araip.CCK8X, Araip.7T2ZY, Araip.24N70, Araip.HG5A7, Araip.BK97H, Araip.XMW12, Araip.VU9PS, Araip.2F3TL, Araip.W6JAC, Araip.1ZK8J,
Araip.T3DRG, Araip.41X2Z, Araip.9GK31, Araip.45JH8, Araip.AIK30, Araip.57FAS, Araip.JB7D0, Araip.YVI5B, Araip.2V8N0, Araip.U14XR, Araip.03WZR, Araip.K3A6V, Araip.IF50T, Araip.Y9BH7, Araip.2HU43, Araip.HCY8H, Araip.VD0S9, Araip.LH6HR, Araip.5T05W, Araip.83H1C, Araip.3B8UB, Araip.AH0SZ, Araip.0T3KZ, Araip.NU6ZW, Araip.I31NY,
Araip.2L6KD, Araip.1SB73, Araip.H50EM, Araip.LHZ1G, Araip.WU568, Araip.29WB6, Araip.KX93R

Regulon: Araip.X9IXZ targets
